Organism: Swingsia samuiensis AH83, genome GCF_006542355.1 (Alphaproteobacteria); 2 of 4 orthologous groups of one pathway present.

- FhaC, Two-partner (type Vb) secretion system  protein, HlyB/FhaC/ShlB/HecB family (COG2831): E3D00_RS03170 (WP_141459881.1, 585 aa)
- TamB, Autotransporter translocation and assembly protein TamB (COG2911): E3D00_RS08975 (WP_141461865.1, 1380 aa)
Not found in this genome: Hia (COG5295), EstA (COG5571)

Pathway or system: Type V secretion system.
